One subsystem of EMBL GEMs Flavobacterium antarcticum DSM 19726, a genome-scale metabolic model of Flavobacterium antarcticum DSM 19726: 12 reactions and 7 genes.
The model file names no subsystems; reactions are grouped by the subsystem or pathway that their identifiers have in BiGG, VMH, KEGG or MetaCyc, so a group may be only a fragment of its pathway.

1. Alkaline phosphatase  Dihydroneopterin, EC 3.1.3.1
   2-Amino-4-hydroxy-6-(erythro-1,2,3-trihydroxypropyl)dihydropteridine triphosphate + 3 H2O -> Dihydroneopterin + 2 H+ + 3 Phosphate  (cytosol)
   Genes: WP_026718664.1

2. Formate-tetrahydrofolate ligase, EC 6.3.4.3
   ATP + Formate + 5,6,7,8-Tetrahydrofolate -> 10-Formyltetrahydrofolate + ADP + Phosphate  (cytosol)
   Genes: WP_022826927.1

3. Methenyltetrahydrofolate cyclohydrolase, EC 3.5.4.9
   H2O + 5,10-Methenyltetrahydrofolate <-> 10-Formyltetrahydrofolate + H+  (cytosol)
   Genes: WP_022826927.1

4. Glycolaldehyde dehydrogenase, EC 1.2.1.21
   Glycolaldehyde + H2O + Nicotinamide adenine dinucleotide -> Glycolate + 2 H+ + Nicotinamide adenine dinucleotide - reduced  (cytosol)
   Genes: WP_022828683.1

5. 2-amino-4-hydroxy-6-hydroxymethyldihydropteridine diphosphokinase
   ATP + 2 Amino 4 hydroxy 6 hydroxymethyl 7 8 dihydropteridine -> AMP + H+ + 2 Amino 4 hydroxy 6 hydroxymethyl 7 8 dihydropteridine diphosphate  (cytosol)

6. Dihydropteroate synthase, EC 2.5.1.15
   4-Aminobenzoate + 2 Amino 4 hydroxy 6 hydroxymethyl 7 8 dihydropteridine diphosphate -> Dihydropteroate + Diphosphate  (cytosol)
   Genes: WP_026718673.1

7. Methylenetetrahydrofolate dehydrogenase (NADP), EC 1.5.1.5
   5,10-Methylenetetrahydrofolate + Nicotinamide adenine dinucleotide phosphate <-> 5,10-Methenyltetrahydrofolate + Nicotinamide adenine dinucleotide phosphate - reduced  (cytosol)
   Genes: WP_022826927.1

8. Tetrahydrofolate aminomethyltransferase, EC 2.1.2.10
   H2O + 5,10-Methenyltetrahydrofolate -> 5-Formyltetrahydrofolate + H+  (cytosol)
   Genes: WP_022827059.1

9. Aminomethyltransferase, EC 2.1.2.10
   5-Formyltetrahydrofolate + H+ -> H2O + 5,10-Methenyltetrahydrofolate  (cytosol)
   Genes: WP_022827736.1

10. Methylenetetrahydrofolate dehydrogenase  NAD, EC 1.5.1.15
   5,10-Methylenetetrahydrofolate + Nicotinamide adenine dinucleotide -> 5,10-Methenyltetrahydrofolate + Nicotinamide adenine dinucleotide - reduced  (cytosol)
   Genes: WP_022826927.1

11. Dihydrofolate reductase
   7,8-Dihydrofolate + Nicotinamide adenine dinucleotide phosphate <-> Nicotinamide adenine dinucleotide phosphate - reduced + Folate  (cytosol)
   Genes: WP_022826597.1

12. Folate reductase, EC 1.5.1.3
   Nicotinamide adenine dinucleotide phosphate - reduced + Folate -> 7,8-Dihydrofolate + Nicotinamide adenine dinucleotide phosphate  (cytosol)
   Genes: WP_022826597.1

Subsystem: Folate Metabolism